Stilbenoid, diarylheptanoid and gingerol biosynthesis in Cyanothece sp. (strain PCC 7424)
Subsystem of Path2Models BMID000000141114, a genome-scale metabolic model of Cyanothece sp. (strain PCC 7424). It holds 1 reaction and 1 gene.
The model assigns no subsystems; reactions are grouped by the KEGG pathway of their KEGG reaction, so a group may be only a fragment of its pathway. Arrows are two-way because the pipeline did not curate directions.

1. S-Adenosyl-L-methionine:caffeoyl-CoA 3-O-methyltransferase (MNXR7659_i), EC 2.1.1.104
   H(+) + S-adenosyl-L-homocysteine + feruloyl-CoA <=> S-adenosyl-L-methionine + caffeoyl-CoA  (intracellular)
   Genes: PCC7424_4982